Stilbenoid, diarylheptanoid and gingerol biosynthesis - Aristolochia californica
KEGG pathway acak00945
Organism: Aristolochia californica (Eukaryotes > Plants > other Core angiosperms > Birthwort family)
Genes are placed on KEGG's reference pathway by orthology. The organism may not use every step.
Only part of this genome's gene assignments is listed here.
Class: Metabolism > Biosynthesis of other secondary metabolites

Reactions
* Cinnamoyl-CoA => p-Coumaroyl-CoA. Cinnamoyl-CoA + [Reduced NADPH---hemoprotein reductase] + Oxygen <=> p-Coumaroyl-CoA + [Oxidized NADPH---hemoprotein reductase] + H2O (R08815, EC 1.14.14.91). Catalysed by trans-cinnamate 4-monooxygenase: 137943258.
* p-Coumaroyl-CoA => 4-Coumaroylshikimate. p-Coumaroyl-CoA + Shikimate <=> CoA + 4-Coumaroylshikimate (R02416, EC 2.3.1.133). Catalysed by shikimate O-hydroxycinnamoyltransferase: 137940070, 137940805, 137958311, 137960329, 137962136, 137963591.
* 5-O-Caffeoylshikimic acid => Caffeoyl-CoA. 5-O-Caffeoylshikimic acid + CoA <=> Caffeoyl-CoA + Shikimate (R07433, EC 2.3.1.133). Catalysed by shikimate O-hydroxycinnamoyltransferase: 137940070, 137940805, 137958311, 137960329, 137962136, 137963591.
* p-Coumaroyl-CoA => p-Coumaroyl quinic acid. p-Coumaroyl-CoA + Quinate <=> CoA + p-Coumaroyl quinic acid (R07432, EC 2.3.1.133). Catalysed by shikimate O-hydroxycinnamoyltransferase: 137940070, 137940805, 137958311, 137960329, 137962136, 137963591.
* Chlorogenate => Caffeoyl-CoA. Caffeoyl-CoA + Quinate <=> CoA + Chlorogenate (R01945, EC 2.3.1.133). Catalysed by shikimate O-hydroxycinnamoyltransferase: 137940070, 137940805, 137958311, 137960329, 137962136, 137963591.
